# Phytohormone action > brassinosteroid

Organism: Vaccinium macrocarpon
Source: MapMan bin assignment (PLAZA 5.0)

Phytohormone action > brassinosteroid > biosynthesis (6):
- vmacro05618
- vmacro06975
- vmacro10439
- vmacro17843
- vmacro18134
- vmacro18792

Phytohormone action > brassinosteroid > perception and signal transduction (28):
vmacro01811, vmacro02317, vmacro02519, vmacro03013, vmacro03952, vmacro03953, vmacro04399, vmacro04509, vmacro04780, vmacro08616, vmacro09205, vmacro09217, vmacro09498, vmacro11647, vmacro11924, vmacro11960, vmacro12384, vmacro12910, vmacro13292, vmacro13953, vmacro14318, vmacro16055, vmacro17284, vmacro19918, vmacro20207,
vmacro21103, vmacro21826, vmacro23341

Phytohormone action > brassinosteroid > conjugation and degradation (1):
- vmacro16925

Identifier: 11.3
Parent bin: Phytohormone action
Child terms with annotated genes: Phytohormone action > brassinosteroid > biosynthesis (6); Phytohormone action > brassinosteroid > perception and signal transduction (28); Phytohormone action > brassinosteroid > conjugation and degradation (1)
